One subsystem of AGORA2 Neisseria flavescens NRL30031 H210, a genome-scale metabolic model of Neisseria flavescens NRL30031 H210, version 2.01: 28 reactions and 27 genes.
Reactions are grouped by the subsystem they have in other AGORA2 strains.

reaction | equation | compartment | EC | gene rule | PMID
alcophosphamide:NAD+ oxidoreductase | Aldophosphamide + H+ + NADH <=> Alcophosphamide + NAD+ | cytoplasm | - | FAH67_RS01515 [WP_003679910.1] or NEIFLAOT_RS07900 or NEIFLAOT_RS08155 or NEIFLAOT_RS03365 | -
2-carboxybenzaldehyde dehydrogenase | H2O + NAD+ + o-Formylbenzoic acid <=> 2 H+ + NADH + Phthalate | cytoplasm | - | NEIFLAOT_RS10005 or asd [WP_003682379.1] | -
Cyclohexylamine:oxygen oxidoreductase (deaminating) | Cyclohexylamine + H2O + O2 => Cyclohexanone + Hydrogen peroxide + Ammonium | cytoplasm | - | NEIFLAOT_RS05990 or NEIFLAOT_RS04520 or FAH67_RS02705 [WP_003680685.1] or nadB [WP_003680193.1] | -
Acetyl-CoA:chloramphenicol O3-acetyltransferase | Acetyl-CoA + Chloramphenicol <=> Chloramphenicol 3-acetate + CoA | cytoplasm | - | NEIFLAOT_RS10170 or metX [WP_003682451.1] | -
cis-3-Chloro-2-propene-1-ol:NAD+ oxidoreductase | cis-3-Chloro-2-propene-1-ol + NAD+ <=> cis-3-Chloroallyl aldehyde + H+ + NADH | cytoplasm | - | FAH67_RS01515 [WP_003679910.1] or NEIFLAOT_RS07900 or NEIFLAOT_RS08155 or NEIFLAOT_RS03365 | -
5-deoxy-5-fluorocytidine aminohydrolase | 5-Deoxy-5-fluorocytidine + H2O + H+ <=> 5-Deoxy-5-fluorouridine + Ammonium | cytoplasm | - | NEIFLAOT_RS05045 | -
formaldehyde:NAD+ oxidoreductase (mycothiol-formylating) | formaldehyde + Mycothiol + NAD+ <=> H+ + NADH + S-Formylmycothiol | cytoplasm | - | NEIFLAOT_RS10005 or asd [WP_003682379.1] | -
N-Formimino-L-aspartate hydroxylase | N-Formimino-L-aspartate <=> H2O + Imidazolone acetate | cytoplasm | - | NEIFLAOT_RS10265 | -
fluoroacetaldehyde:L-threonine aldehydetransferase | Fluoroacetaldehyde + L-threonine <=> 4-Fluoro-L-threonine + Acetaldehyde | cytoplasm | - | argA [WP_003682686.1] | -
5-fluorouridine monophosphate:diphosphate phospho-alpha-D-ribosyl-transferase | 5-Fluorouracil + H+ + 5-Phospho-alpha-D-ribose 1-diphosphate <=> 5-Fluorouridine monophosphate + Diphosphate | cytoplasm | - | NEIFLAOT_RS02570 or purF [WP_004464187.1] | -
ATP:guanidinoethyyl-methyl-phosphate phosphotransferase | ATP + Guanidinoethyl methyl phosphate <=> ADP + H+ + N-Phosphoguanidinoethyl methyl phosphate | cytoplasm | - | NEIFLAOT_RS02375 | -
2-Hydroxy-cyclohexan-1-one amidohydrolase | epsilon-Caprolactam + H2O <=> 6-Aminohexanoate | cytoplasm | - | NEIFLAOT_RS10265 | -
Trichloroethanol:NAD+ Oxidoreductase | Chloral Hydrate + H+ + NADH => Trichloroethanol + H2O + NAD+ | cytoplasm | 1.1.1.1 | FAH67_RS01515 [WP_003679910.1] or NEIFLAOT_RS03365 or NEIFLAOT_RS08155 or NEIFLAOT_RS07900 | -
4-Hydroxymethylsalicylaldehyde: NAD+ Oxidoreductase | 2-Hydroxy-4-hydroxymethyl-benzaldehyde + H2O + NAD+ <=> 4-Hydroxymethylsalicylate + 2 H+ + NADH | cytoplasm | - | NEIFLAOT_RS10005 or asd [WP_003682379.1] | -
1-Hydroxy-2-naphthaldehyde: NAD+ Oxidoreductase | 1-Hydroxy-2-naphthaldehyde + H2O + NAD+ <=> 1-Hydroxy-2-naphthoate + 2 H+ + NADH | cytoplasm | - | NEIFLAOT_RS10005 or asd [WP_003682379.1] | -
2-hydroxy-6-oxocyclohexane-1-carbonyl-CoA hydrolase (decyclizing) | 6-Oxo-2-hydroxycyclohexane-1-carboxyl-CoA + H2O <=> 3-Hydroxypimelyl-CoA + H+ | cytoplasm | - | fghA [WP_003678655.1] or NEIFLAOT_RS06585 or NEIFLAOT_RS00110 or fghA [WP_003680795.1] | -
4-hydroxy-5-phenyltetrahydro-1,3-oxazin-2-one:NAD+ oxidoreductase | 4-Hydroxy-5-phenyltetrahydro-1,3-oxazin-2-one + NAD+ <=> 5-Phenyl-1,3-oxazinane-2,4-dione + H+ + NADH | cytoplasm | - | FAH67_RS01515 [WP_003679910.1] or NEIFLAOT_RS03365 or NEIFLAOT_RS08155 or NEIFLAOT_RS07900 | -
3-Isopropylbut-3-enoyl-CoA thioesterase | 3-Isopropylbut-3-enoyl-CoA + H2O <=> 3-Isopropylbut-3-enoic acid + CoA + 2 H+ | cytoplasm | - | fghA [WP_003678655.1] or NEIFLAOT_RS06585 or NEIFLAOT_RS00110 or fghA [WP_003680795.1] | -
2-Ketocyclohexane-1-carboxyl-CoA Hydrolase | 2-Oxocyclohexane-1-carbonyl-CoA + H2O <=> 2 H+ + Pimeloyl-CoA | cytoplasm | - | fghA [WP_003678655.1] or NEIFLAOT_RS00110 or NEIFLAOT_RS06585 or fghA [WP_003680795.1] | -
ATP:5-methyldeoxycytidine-5-phosphate phosphotransferase | ATP + Deoxy-5-methylcytidylate <=> 5-Methyldeoxycytidine diphosphate + ADP | cytoplasm | - | pyrH [WP_039864458.1] | -
3-Methylsalicylaldehyde: NAD+ Oxidoreductase | H2O + 2-Hydroxy-3-methylbenzaldehyde + NAD+ <=> 3-Methylsalicylate + 2 H+ + NADH | cytoplasm | - | asd [WP_003682379.1] or NEIFLAOT_RS10005 | -
1-Naphthaldehyde: NAD+ Oxidoreductase | 1-Naphthaldehyde + H2O + NAD+ <=> alpha-Naphthoic acid + 2 H+ + NADH | cytoplasm | - | NEIFLAOT_RS10005 or asd [WP_003682379.1] | -
2-Naphthaldehyde: NAD+ Oxidoreductase | 2-Naphthaldehyde + H2O + NAD+ <=> beta-Naphthoic acid + 2 H+ + NADH | cytoplasm | - | asd [WP_003682379.1] or NEIFLAOT_RS10005 | -
2-phenyl-1,3-propanediol monocarbamate:NAD+ oxidoreductase | 2-Phenyl-1,3-propanediol monocarbamate + NAD+ <=> 3-Carbamoyl-2-phenylpropionaldehyde + H+ + NADH | cytoplasm | - | FAH67_RS01515 [WP_003679910.1] or NEIFLAOT_RS07900 or NEIFLAOT_RS08155 or NEIFLAOT_RS03365 | -
ATP:streptomycin 6-phosphotransferase | ATP + Streptomycin <=> ADP + Streptomycin 6-phosphate | cytoplasm | - | NEIFLAOT_RS09255 | -
trans-3-Chloro-2-propene-1-ol:NAD+ oxidoreductase | NAD+ + trans-3-Chloro-2-propene-1-ol <=> H+ + NADH + trans-3-Chloroallyl aldehyde | cytoplasm | - | FAH67_RS01515 [WP_003679910.1] or NEIFLAOT_RS03365 or NEIFLAOT_RS08155 or NEIFLAOT_RS07900 | -
6-thioinosine 5-monophosphate:NAD+ oxidoreductase | 6-Thioinosine 5-monophosphate + H2O + NAD+ <=> 6-Thioxanthine 5-monophosphate + H+ + NADH | cytoplasm | - | WP_003678893.1 | -
ATP:viomycin O-phosphotransferase | ATP + Viomycin <=> ADP + H+ + O-Phosphoviomycin | cytoplasm | - | WP_050772640.1 or NEIFLAOT_RS09210 or WP_003679930.1 | -

Genes: FAH67_RS01515, NEIFLAOT_RS07900, NEIFLAOT_RS08155, NEIFLAOT_RS03365, NEIFLAOT_RS10005, asd, NEIFLAOT_RS05990, NEIFLAOT_RS04520, FAH67_RS02705, nadB, NEIFLAOT_RS10170, metX, NEIFLAOT_RS05045, NEIFLAOT_RS10265, argA, NEIFLAOT_RS02570, purF, NEIFLAOT_RS02375, fghA, NEIFLAOT_RS06585, NEIFLAOT_RS00110, pyrH, NEIFLAOT_RS09255, WP_003678893.1, WP_050772640.1, NEIFLAOT_RS09210, WP_003679930.1

Subsystem: Xenobiotics metabolism